Transport, Outer Membrane Porin in Cryobacterium psychrotolerans CGMCC 1 5382
Subsystem of EMBL GEMs Cryobacterium psychrotolerans CGMCC 1 5382, a genome-scale metabolic model of Cryobacterium psychrotolerans CGMCC 1 5382. It holds 53 reactions and 2 genes.
The model file names no subsystems; reactions are grouped by the subsystem or pathway that their identifiers have in BiGG, VMH, KEGG or MetaCyc, so a group may be only a fragment of its pathway.

1. 3 hydroxyphenylacetic acid transport via diffusion extracellular to periplasm
   3 Hydroxyphenylacetic acid [extracellular space] <-> 3 Hydroxyphenylacetic acid [periplasm]
   Genes: WP_092321210.1 or WP_092324500.1

2. LalaDgluMdap (tripeptide) transport via diffusion (extracellular to periplasm)
   L-alanine-D-glutamate-meso-2,6-diaminoheptanedioate [extracellular space] <-> L-alanine-D-glutamate-meso-2,6-diaminoheptanedioate [periplasm]

3. LalaDgluMdapDala (pentapeptide) transport via diffusion (extracellular to periplasm)
   L-alanine-D-glutamate-meso-2,6-diaminoheptanedioate-D-alanine [extracellular space] <-> L-alanine-D-glutamate-meso-2,6-diaminoheptanedioate-D-alanine [periplasm]

4. L-alanine transport via diffusion (extracellular to periplasm)
   L-Alanine [extracellular space] <-> L-Alanine [periplasm]

5. AMP transport via diffusion (extracellular to periplasm)
   AMP [extracellular space] <-> AMP [periplasm]

6. GlcNAc-anhMurNAc transport via diffusion (extracellular to periplasm)
   N-Acetyl-D-glucosamine(anhydrous)N-Acetylmuramic acid [extracellular space] <-> N-Acetyl-D-glucosamine(anhydrous)N-Acetylmuramic acid [periplasm]

7. L-arabinose transport via diffusion (extracellular to periplasm)
   L-Arabinose [extracellular space] <-> L-Arabinose [periplasm]

8. Beta-alanine transport via diffusion (extracellular to periplasm)
   Beta-Alanine [extracellular space] <-> Beta-Alanine [periplasm]

9. Calcium (Ca+2) transport via diffusion (extracellular to periplasm), EC 3.6.3.8
   Calcium [extracellular space] <-> Calcium [periplasm]

10. Cadmium (Cd+2) transport via diffusion (extracellular to periplasm)
   Cadmium [extracellular space] <-> Cadmium [periplasm]

11. CMP transport via diffusion (extracellular to periplasm)
   CMP [extracellular space] <-> CMP [periplasm]

12. Cobalt (Co+2) transport via diffusion (extracellular to periplasm)
   Co2+ [extracellular space] <-> Co2+ [periplasm]

13. L-carnitine transport via diffusion (extracellular to periplasm)
   L-Carnitine [extracellular space] <-> L-Carnitine [periplasm]

14. Copper (Cu+2) transport via diffusion (extracellular to periplasm)
   Cu2+ [extracellular space] <-> Cu2+ [periplasm]

15. L-cysteine transport via diffusion (extracellular to periplasm)
   L-Cysteine [extracellular space] <-> L-Cysteine [periplasm]

16. DAMP transport via diffusion (extracellular to periplasm)
   DAMP [extracellular space] <-> DAMP [periplasm]

17. D-arabinose transport via diffusion (extracellular to periplasm)
   D Arabinose [extracellular space] <-> D Arabinose [periplasm]
   Genes: WP_092321210.1 or WP_092324500.1

18. Decanoate transport via diffusion (extracellular to periplasm)
   Decanoate (n-C10:0) [extracellular space] <-> Decanoate (n-C10:0) [periplasm]

19. DCMP transport via diffusion (extracellular to periplasm)
   DCMP [extracellular space] <-> DCMP [periplasm]

20. DGMP transport via diffusion (extracellular to periplasm)
   DGMP [extracellular space] <-> DGMP [periplasm]

21. Deoxyguanosine transport via diffusion (extracellular to periplasm)
   Deoxyguanosine [extracellular space] <-> Deoxyguanosine [periplasm]

22. D-lactate transport via diffusion (extracellular to periplasm)
   D-Lactate [extracellular space] <-> D-Lactate [periplasm]

23. D-serine transport via diffusion (extracellular to periplasm)
   D-Serine [extracellular space] <-> D-Serine [periplasm]

24. DTMP transport via diffusion (extracellular to periplasm)
   DTMP [extracellular space] <-> DTMP [periplasm]

25. Glycerophoglycerol transport via diffusion (extracellular to periplasm)
   Glycerophosphoglycerol [extracellular space] <-> Glycerophosphoglycerol [periplasm]

26. Glucose transport via diffusion (extracellular to periplasm)
   D-Glucose [extracellular space] <-> D-Glucose [periplasm]

27. Glycine betaine transport via diffusion (extracellular to periplasm)
   Glycine betaine [extracellular space] <-> Glycine betaine [periplasm]

28. Glycerol-3-phosphate transport via diffusion (extracellular to periplasm)
   Glycerol 3-phosphate [extracellular space] <-> Glycerol 3-phosphate [periplasm]

29. Glycine transport via diffusion (extracellular to periplasm)
   Glycine [extracellular space] <-> Glycine [periplasm]

30. GMP transport via diffusion (extracellular to periplasm)
   GMP [extracellular space] <-> GMP [periplasm]

31. Guanosine transport via diffusion (extracellular to periplasm)
   Guanosine [extracellular space] <-> Guanosine [periplasm]

32. Glutathione transport via diffusion (extracellular to periplasm)
   Reduced glutathione [extracellular space] <-> Reduced glutathione [periplasm]

33. H2O transport via diffusion (extracellular to periplasm)
   H2O [extracellular space] <-> H2O [periplasm]
   Genes: none (spontaneous)

34. IMP transport via diffusion (extracellular to periplasm)
   IMP [extracellular space] <-> IMP [periplasm]

35. Potassium transport via diffusion (extracellular to periplasm)
   Potassium [extracellular space] <-> Potassium [periplasm]

36. Lactose transport via diffusion (extracellular to periplasm)
   Lactose [extracellular space] <-> Lactose [periplasm]

37. L-leucine transport via diffusion (extracellular to periplasm)
   L-Leucine [extracellular space] <-> L-Leucine [periplasm]

38. L-lactate transport via diffusion (extracellular to periplasm)
   L-Lactate [extracellular space] <-> L-Lactate [periplasm]

39. Magnesium (Mg+2) transport via diffusion (extracellular to periplasm)
   Magnesium [extracellular space] <-> Magnesium [periplasm]

40. Ammonia transport via diffusion (extracellular to periplasm)
   Ammonium [extracellular space] <-> Ammonium [periplasm]
   Genes: none (spontaneous)

41. Nitrate transport via diffusion (extracellular to periplasm)
   Nitrate [extracellular space] <-> Nitrate [periplasm]

42. Oxaloacetate transport via diffusion extracellular to periplasm, EC 5.3.2.2
   Oxaloacetate [extracellular space] <-> Oxaloacetate [periplasm]
   Genes: WP_092324500.1

43. Octanoate transport via diffusion (extracellular to periplasm)
   Octanoate (n-C8:0) [extracellular space] <-> Octanoate (n-C8:0) [periplasm]

44. Ribose transport via diffusion (extracellular to periplasm)
   D-Ribose [extracellular space] <-> D-Ribose [periplasm]

45. Shikimate transport via diffusion (extracellular to periplasm)
   Shikimate [extracellular space] <-> Shikimate [periplasm]

46. Sulfate transport via diffusion (extracellular to periplasm)
   Sulfate [extracellular space] <-> Sulfate [periplasm]

47. Spermidine transport via diffusion (extracellular to periplasm)
   Spermidine [extracellular space] <-> Spermidine [periplasm]

48. Taurine transport via diffusion (extracellular to periplasm)
   Taurine [extracellular space] <-> Taurine [periplasm]

49. UMP transport via diffusion (extracellular to periplasm)
   UMP [extracellular space] <-> UMP [periplasm]

50. Uracil transport via diffusion (extracellular to periplasm)
   Uracil [extracellular space] <-> Uracil [periplasm]

51. L-valine transport via diffusion (extracellular to periplasm)
   L-Valine [extracellular space] <-> L-Valine [periplasm]

52. XMP transport via diffusion (extracellular to periplasm)
   Xanthosine 5'-phosphate [extracellular space] <-> Xanthosine 5'-phosphate [periplasm]

53. Xanthosine transport via diffusion (extracellular to periplasm)
   Xanthosine [extracellular space] <-> Xanthosine [periplasm]